MapMan bin: Coenzyme metabolism > tetrapyrrol biosynthesis > uroporphyrinogen III formation
Species: Solanum tuberosum
Database: MapMan bin assignment (PLAZA 5.0)
Identifier: 7.12.2
Parent bin: Coenzyme metabolism > tetrapyrrol biosynthesis
Child terms with annotated genes: Coenzyme metabolism > tetrapyrrol biosynthesis > uroporphyrinogen III formation > porphobilinogen synthase (1); Coenzyme metabolism > tetrapyrrol biosynthesis > uroporphyrinogen III formation > porphobilinogen deaminase (1); Coenzyme metabolism > tetrapyrrol biosynthesis > uroporphyrinogen III formation > uroporphyrinogen III synthase (1)

Coenzyme metabolism > tetrapyrrol biosynthesis > uroporphyrinogen III formation > porphobilinogen synthase (1):
- LOC102604643 (delta-aminolevulinic acid dehydratase, chloroplastic)

Coenzyme metabolism > tetrapyrrol biosynthesis > uroporphyrinogen III formation > porphobilinogen deaminase (1):
- LOC102580720 (porphobilinogen deaminase, chloroplastic)

Coenzyme metabolism > tetrapyrrol biosynthesis > uroporphyrinogen III formation > uroporphyrinogen III synthase (1):
PGSC0003DMG400030254
